Aromatic Compound degradation in Amycolatopsis australiensis DSM 44671
Subsystem of EMBL GEMs Amycolatopsis australiensis DSM 44671, a genome-scale metabolic model of Amycolatopsis australiensis DSM 44671. It holds 8 reactions and 8 genes.
The model file names no subsystems; reactions are grouped by the subsystem or pathway that their identifiers have in BiGG, VMH, KEGG or MetaCyc, so a group may be only a fragment of its pathway.

reaction | equation | compartment | EC | gene rule | PMID
BZALDH: Benzyl alcohol dehydrogenase | NAD+ + Benzyl alcohol <=> H+ + NADH + Benzaldehyde | cytosol | 1.1.1.90 | WP_072479579.1 | -
BZDH: Benzaldehyde dehydrogenase | H2O + NAD+ + Benzaldehyde => 2 H+ + NADH + Benzoate | cytosol | 1.2.1.29 | WP_072479917.1 or WP_072481601.1 | -
BCOALIG: Benzoate CoA ligase | ATP + CoA + 4 H+ + Benzoate => AMP + Diphosphate + Benzoyl-CoA | cytosol | 6.2.1.25 | WP_072477145.1 | -
SUCBZT1: Succinyl:benzoate CoA transferase | 4 H+ + Succinyl-CoA + Benzoate <=> Succinate + Benzoyl-CoA | cytosol | - | WP_072480592.1 | -
SUCBZT2: Succinyl:4-hydroxybenzoate CoA transferase | 4-Hydroxybenzoate + Succinyl-CoA <=> Succinate + 4 hydroxybenoyl CoA | cytosol | - | WP_072480592.1 | -
4HBZR: 4-hydroxybenzoylCoA reducatse | 6 H+ + 4 hydroxybenoyl CoA + Ferredoxin (reduced form 4:2) => H2O + Benzoyl-CoA + Ferredoxin (oxidized form 4:2) | cytosol | - | WP_072477911.1 and WP_072480990.1 and WP_072480991.1 | -
VNDH_2: VNDH 2 | H2O + NAD+ + 4-Hydroxybenzaldehyde => 4-Hydroxybenzoate + 2 H+ + NADH | cytosol | 1.2.1.64 | WP_072481601.1 | -
BCOALIG2: 4-hydroxybenzoate--coenzyme A ligase | 4-Hydroxybenzoate + ATP + CoA => AMP + Diphosphate + 4 hydroxybenoyl CoA | cytosol | 6.2.1.27 | WP_072477145.1 | -